Organism: Coprobacter fastidiosus JCM 33896, genome GCF_030296935.1 (Bacteroidota); 8 of 12 orthologous groups of one pathway present.

- AtpA, FoF1-type ATP synthase, alpha subunit (COG0056; EC 7.1.2.2): QUE35_RS07045 (WP_022389617.1, 525 aa)
  ATP + H2O + 4 H(+)(in) = ADP + phosphate + 5 H(+)(out)
- AtpD, FoF1-type ATP synthase, beta subunit (COG0055; EC 7.1.2.2): QUE35_RS07075 (WP_022601210.1, 503 aa)
  ATP + H2O + 4 H(+)(in) = ADP + phosphate + 5 H(+)(out)
- AtpG, FoF1-type ATP synthase, gamma subunit (COG0224; EC 7.1.2.2): QUE35_RS07040 (WP_009318547.1, 294 aa)
  ATP + H2O + 4 H(+)(in) = ADP + phosphate + 5 H(+)(out)
- AtpH, FoF1-type ATP synthase, delta subunit (COG0712; EC 7.1.2.2): QUE35_RS07050 (WP_022389618.1, 183 aa)
  ATP + H2O + 4 H(+)(in) = ADP + phosphate + 5 H(+)(out)
- AtpC, FoF1-type ATP synthase, epsilon subunit (COG0355; EC 7.1.2.2): QUE35_RS07070 (WP_022389619.1, 77 aa)
  ATP + H2O + 4 H(+)(in) = ADP + phosphate + 5 H(+)(out)
- AtpB, FoF1-type ATP synthase, membrane subunit a (COG0356; EC 7.1.2.2): QUE35_RS07065 (WP_081705674.1, 348 aa)
  ATP + H2O + 4 H(+)(in) = ADP + phosphate + 5 H(+)(out)
- AtpF, FoF1-type ATP synthase, membrane subunit b or b' (COG0711; EC 7.1.2.2): QUE35_RS07055 (WP_022601209.1, 165 aa)
  ATP + H2O + 4 H(+)(in) = ADP + phosphate + 5 H(+)(out)
- AtpE, FoF1-type ATP synthase, membrane subunit c/Archaeal/vacuolar-type H+-ATPase, subunit K (COG0636; EC 7.1.2.2): QUE35_RS07060 (WP_009318543.1, 84 aa)
  ATP + H2O + 4 H(+)(in) = ADP + phosphate + 5 H(+)(out)
Not found in this genome: AtpI (COG3312), AtpZ (COG5336), Atp1 (COG5756), AtpR (COG5757)

Pathway or system: FoF1-type ATP synthase.
